Methionine Metabolism in Octadecabacter temperatus SB1
Subsystem of EMBL GEMs Octadecabacter temperatus SB1, a genome-scale metabolic model of Octadecabacter temperatus SB1. It holds 15 reactions and 14 genes.
The model file names no subsystems; reactions are grouped by the subsystem or pathway that their identifiers have in BiGG, VMH, KEGG or MetaCyc, so a group may be only a fragment of its pathway.

1. Homoserine O trans acetylase (HSERTA), EC 2.3.1.31
   Acetyl-CoA + L-Homoserine <=> CoA + O Acetyl L homoserine  (cytosol)
   Genes: WP_049833986.1 or WP_049834296.1

2. O acetylhomoserine  thiol  lyase (AHSERL2), EC 2.5.1.49
   Hydrogen sulfide + O Acetyl L homoserine => Acetate + H+ + L-Homocysteine  (cytosol)
   Genes: WP_049833986.1

3. Adenosylhomocysteinase (AHCi), EC 3.3.1.1
   S-Adenosyl-L-homocysteine + H2O <=> Adenosine + L-Homocysteine  (cytosol)
   Genes: WP_049835906.1

4. Homocysteine S-methyltransferase (HCYSMT), EC 2.1.1.10
   S-Adenosyl-L-methionine + L-Homocysteine => S-Adenosyl-L-homocysteine + H+ + L-Methionine  (cytosol)
   Genes: WP_049835724.1

5. Methionine adenosyltransferase (METAT), EC 2.5.1.6
   ATP + H2O + L-Methionine => S-Adenosyl-L-methionine + Phosphate + Diphosphate  (cytosol)
   Genes: WP_049835245.1

6. Methionine g lyase (METGL), EC 4.4.1.11
   H2O + L-Methionine => 2-Oxobutanoate + Ammonium + Methanethiol  (cytosol)
   Genes: WP_049833334.1

7. Methionine oxidation (spontaneous) (METOX1s)
   Hydrogen peroxide + L-Methionine => H2O + L-Methionine Sulfoxide  (cytosol)
   Genes: none (spontaneous)

8. L-methionine-S-oxide reductase (METSOXR1), EC 1.8.4.14
   L-Methionine Sulfoxide + Reduced thioredoxin => H2O + L-Methionine + Oxidized thioredoxin  (cytosol)
   Genes: WP_049835918.1 or WP_049835919.1

9. Methionine oxidation 2 (spontaneous) (METOX2s)
   Hydrogen peroxide + L-Methionine => H2O + L-methionine-R-sulfoxide  (cytosol)
   Genes: none (spontaneous)

10. L-methionine-R-sulfoxide reductase (METSOXR2), EC 1.8.4.14
   L-methionine-R-sulfoxide + Reduced thioredoxin => H2O + L-Methionine + Oxidized thioredoxin  (cytosol)
   Genes: WP_049834053.1 or WP_049835918.1 or (WP_049834053.1 and WP_049835742.1) or (WP_049834053.1 and WP_049835894.1)

11. Methionine synthase (METS), EC 2.1.1.13
   5-Methyltetrahydrofolate + L-Homocysteine => H+ + L-Methionine + 5,6,7,8-Tetrahydrofolate  (cytosol)
   Genes: WP_049834417.1

12. Homoserine O-succinyltransferase (HSST), EC 2.3.1.46
   L-Homoserine + Succinyl-CoA => CoA + O-Succinyl-L-homoserine  (cytosol)
   Genes: WP_049834296.1

13. O-succinylhomoserine lyase (L-cysteine) (SHSL1), EC 2.5.1.48
   L-Cysteine + O-Succinyl-L-homoserine => L-Cystathionine + H+ + Succinate  (cytosol)
   Genes: WP_049833986.1

14. Cystathionine b-lyase (CYSTL), EC 4.4.1.8
   L-Cystathionine + H2O => L-Homocysteine + Ammonium + Pyruvate  (cytosol)
   Genes: WP_049833222.1 or WP_049834335.1

15. O-succinylhomoserine lyase (H2S) (SHSL2r), EC 2.5.1.48
   Hydrogen sulfide + O-Succinyl-L-homoserine => H+ + L-Homocysteine + Succinate  (cytosol)
   Genes: WP_049833986.1